Reactions with no subsystem in Maribius pelagius DSM 26893
Subsystem of EMBL GEMs Maribius pelagius DSM 26893, a genome-scale metabolic model of Maribius pelagius DSM 26893. It holds 16 reactions and 10 genes.

- NAD+ + 1-Propanol <-> H+ + NADH + Propanal in the cytosol. Alcohol dehydrogenase (propanol) (EC 1.1.1.202), encoded by WP_091845551.1.
- (S)-3-Hydroxydodecanoyl-CoA <-> H2O + Trans Dodec 2 enoyl CoA in the cytosol. 3 hydroxyacyl CoA dehydratase  3 hydroxydodecanoyl CoA, encoded by WP_091846148.1.
- Glutaredoxin (oxidized) + 2 Reduced glutathione -> Glutaredoxin (reduced) + Oxidized glutathione in the cytosol. Glutaredoxin reductase (EC 1.8.4.2), encoded by WP_073126776.1.
- 2 Reduced glutathione + S-Sulfo-L-cysteine <-> L-Cysteine + Oxidized glutathione + H+ + Sulfite in the cytosol. SCYSSL, no gene assigned.
- 0.000215957 10-Formyltetrahydrofolate + 0.497466 L-Alanine + 0.000215957 S-Adenosyl-L-methionine + 0.286451 L-Arginine + 0.233442 L-Asparagine + 0.233442 L-Aspartate + 52.4155 ATP + 0.00504062 Calcium + 0.00504062 Chloride + 0.000557809 CoA + 9.68419e-05 Co2+ + 0.129292 CTP + 0.000686609 Cu2+ + 0.0886878 L-Cysteine + 0.0253397 DATP + 0.0261638 DCTP + 0.0261638 DGTP + 0.0253397 DTTP + 0.000215957 FAD + 0.00650293 Fe2+ + 0.00756142 Fe3+ + 0.254849 L-Glutamine + 0.254849 L-Glutamate + 0.59329 Glycine + 0.208303 GTP + 47.0666 H2O + 0.0917461 L-Histidine + 0.281354 L-Isoleucine + 0.189029 Potassium + 0.436303 L-Leucine + 0.332324 L-Lysine + 0.148832 L-Methionine + 0.00840103 Magnesium + 0.000215957 5,10-Methylenetetrahydrofolate + 0.000669178 Mn2+ + 9.68419e-05 Menaquinol 8 + 0.00177318 NAD+ + 0.000432883 NADP+ + 0.179414 L-Phenylalanine + 0.214074 L-Proline + 0.000215957 Pyridoxal 5'-phosphate + 0.000215957 Riboflavin + 0.208977 L-Serine + 0.004201 Sulfate + 0.000215957 5,6,7,8-Tetrahydrofolate + 0.000215957 Thiamine diphosphate + 0.245675 L-Threonine + 0.0550478 L-Tryptophan + 0.133541 L-Tyrosine + 0.0968419 Undecaprenyl-diphospho-N-acetylmuramoyl-(N-acetylglucosamine)-L-ala-D-glu-meso-2,6-diaminopimeloyl-D-ala-D-ala + 0.139553 UTP + 0.409798 L-Valine + 0.000330231 Zinc -> 52.2462 ADP + 52.2462 H+ + 52.242 Phosphate + 0.749462 Diphosphate in the cytosol. Biomass reaction, no gene assigned.
- Acetoacetyl-CoA + H+ + NADH <-> NAD+ + S 3 Hydroxybutyryl CoA in the cytosol. 3 hydroxyacyl CoA dehydrogenase  acetoacetyl CoA, encoded by WP_091844413.1.
- S 3 Hydroxybutyryl CoA <-> Crotonoyl-CoA + H2O in the cytosol. 3 hydroxyacyl CoA dehydratase  3 hydroxybutanoyl CoA, encoded by WP_091846148.1.
- 5-Formamido-1-(5-phospho-D-ribosyl)imidazole-4-carboxamide -> H2O + IMP in the cytosol. IMP cyclohydrolase (EC 3.5.4.10), encoded by WP_091844573.1.
- 3-Oxohexanoyl-CoA + CoA -> Acetyl-CoA + Butanoyl-CoA in the cytosol. 3-ketoacyl-CoA thiolase (EC 2.3.1.9), encoded by WP_091844599.1.
- 3-Oxohexadecanoyl-CoA + CoA -> Acetyl-CoA + Tetradecanoyl-CoA (n-C14:0CoA) in the cytosol. 3-ketoacyl-CoA thiolase (EC 2.3.1.9), no gene assigned.
- 3-Phospho-D-glyceroyl phosphate + ADP <-> 3-Phospho-D-glycerate + ATP in the cytosol. Phosphoglycerate kinase, encoded by WP_091844045.1.
- L-Glutamate + N-Succinyl-2-L-amino-6-oxoheptanedioate -> 2-Oxoglutarate + N-Succinyl-LL-2,6-diaminoheptanedioate in the cytosol. Succinyldiaminopimelate transaminase (EC 2.6.1.17), encoded by WP_091843360.1.
- D-Fructose -> D-Glucose in the cytosol. Xylose isomerase (EC 5.3.1.5), encoded by WP_091846570.1.
- H2O + L Cystathionine -> 2-Oxobutanoate + L-Cysteine + Ammonium in the cytosol. Cystathionine g lyase, encoded by WP_091844221.1.
- H2O + L Cystathionine -> L-Homocysteine + Ammonium + Pyruvate in the cytosol. Cystathionine b lyase, encoded by WP_091844221.1.
- L-Homocysteine + L-Serine -> H2O + L Cystathionine in the cytosol. Cystathionine b synthase, no gene assigned.

Genes: WP_091845551.1, WP_091844221.1, WP_091846148.1, WP_073126776.1, WP_091844413.1, WP_091844573.1, WP_091844599.1, WP_091844045.1, WP_091843360.1, WP_091846570.1